Fatty acid beta-oxidation in Methylorubrum extorquens AM1

Class: Lipid metabolism. Proteins placed by automatic annotation (unreviewed entries).

Member: 3-hydroxyacyl-CoA dehydrogenase (EC 1.1.1.35). Genes: MexAM1_META1p3452 (C5AY90)
  a (3S)-3-hydroxyacyl-CoA + NAD(+) = a 3-oxoacyl-CoA + NADH + H(+) [RHEA:22432]
